# Solute transport > carrier-mediated transport > CDF superfamily

Organism: Ostreococcus lucimarinus
Source: MapMan bin assignment (Mercator4 X4, Ensembl Plants 39)

Solute transport > carrier-mediated transport > CDF superfamily > CaCA family (4):
OSTLU_1885, OSTLU_2890, OSTLU_87097, OSTLU_94245

Solute transport > carrier-mediated transport > CDF superfamily > CDF family (2):
- OSTLU_39741 (CDF family transporter: cation efflux)
- OSTLU_33926 (CDF family transporter: cation efflux)

Identifier: 24.2.9
Parent bin: Solute transport > carrier-mediated transport
Child terms with annotated genes: Solute transport > carrier-mediated transport > CDF superfamily > CaCA family (4); Solute transport > carrier-mediated transport > CDF superfamily > CDF family (2)
